CTP biosynthesis via de novo pathway in Candidatus Methylacidithermus pantelleriae

Class: Pyrimidine metabolism. Proteins placed by automatic annotation (unreviewed entries).

Sub-pathway: UDP from UMP (UMPK route)
Step 1 of 1: UMP kinase (EC 2.7.4.22). Genes: pyrH (MPNT_50094, A0A8J2BQ13)
  UMP + ATP = UDP + ADP [RHEA:24400]

Sub-pathway: CTP from UDP
Step 2 of 2: CTP synthase (glutamine hydrolyzing) (EC 6.3.4.2). Genes: pyrG (MPNT_150041, A0A8J2FNN6)
  UTP + L-glutamine + ATP + H2O = CTP + L-glutamate + ADP + phosphate + 2 H(+) [RHEA:26426]
  UTP + NH4(+) + ATP = CTP + ADP + phosphate + 2 H(+) [RHEA:16597]
  L-glutamine + H2O = L-glutamate + NH4(+) [RHEA:15889]
